Carbohydrate-active enzymes of one genome, by CAZy family (locus or protein name [GenBank protein]).
Glycoside Hydrolases (GH) in 23 proteins; GlycosylTransferases (GT) in 51 proteins; Polysaccharide Lyases (PL) in 1 proteins; Carbohydrate Esterases (CE) in 2 proteins; Carbohydrate-Binding Modules (CBM) in 7 proteins

GH3
  K9D24_11080 (NagZ) [UAN04636.1]
GH13
  K9D24_06140 (TreS) [UAN05224.1]
  K9D24_06135 [UAN03731.1]
  K9D24_06165 (TreY) [UAN03736.1]
GH15
  K9D24_07070 [UAN03902.1]
GH19
  K9D24_09215 [UAN04295.1]
GH23
  K9D24_14465 [UAN00257.1]
  K9D24_23620 [UAN01933.1]
  K9D24_19725 [UAN05434.1]
GH23+CBM50+CBM50
  K9D24_24155 [UAN02033.1]
GH31
  K9D24_24695 [UAN02127.1]
GH73
  K9D24_04555 (FlgJ) [UAN03443.1]
GH77
  K9D24_06160 (MalQ) [UAN03735.1]
GH102
  K9D24_22765 [UAN01775.1]
GH103
  K9D24_10790 [UAN04582.1]
  K9D24_00565 (MltB) [UAN02723.1]
  K9D24_00375 [UAN02687.1]
GHnc
  K9D24_11320 [UAN04680.1]
  K9D24_04950 (MltG) [UAN03516.1]
  K9D24_19440 [UAN01157.1]
GT2
  K9D24_12575 [UAN04903.1]
  K9D24_03270 [UAN03211.1]
  K9D24_02790 [UAN03121.1]
  K9D24_20365 [UAN01333.1]
  K9D24_20335 [UAN01327.1]
  K9D24_25260 [UAN02236.1]
  K9D24_11595 [UAN05303.1]
  K9D24_24230 [UAN02045.1]
  K9D24_01795 [UAN02943.1]
  K9D24_11610 [UAN04732.1]
  K9D24_13325 [UAN05030.1]
GT4
  K9D24_12565 [UAN05320.1]
  K9D24_11620 [UAN04734.1]
  K9D24_19830 [UAN01228.1]
  K9D24_20150 [UAN01291.1]
  K9D24_22095 [UAN01651.1]
  K9D24_16975 [UAN00709.1]
  K9D24_19010 [UAN01078.1]
  K9D24_20135 [UAN01288.1]
  K9D24_01800 [UAN02944.1]
  K9D24_12600 [UAN04908.1]
  K9D24_01810 [UAN02946.1]
  K9D24_16970 [UAN00708.1]
  K9D24_19695 [UAN01203.1]
  K9D24_11605 [UAN04731.1]
  K9D24_08525 [UAN04166.1]
  K9D24_01785 [UAN05154.1]
  K9D24_22490 [UAN01722.1]
  K9D24_16965 [UAN00707.1]
  K9D24_20130 [UAN01287.1]
  K9D24_16985 [UAN00711.1]
GT5
  K9D24_06130 (GlgA) [UAN03730.1]
GT9
  K9D24_01825 [UAN02949.1]
  K9D24_12570 [UAN04902.1]
  K9D24_20090 (WaaC) [UAN01280.1]
GT19
  K9D24_04835 (LpxB) [UAN03495.1]
GT28
  K9D24_24565 (MurG) [UAN02104.1]
GT30
  K9D24_20085 [UAN01279.1]
GT41
  K9D24_04385 [UAN03411.1]
GT51
  K9D24_03170 [UAN03192.1]
  K9D24_23680 (MtgA) [UAN01945.1]
  K9D24_10210 (PbpC) [UAN04478.1]
  K9D24_20430 [UAN01346.1]
GT73
  K9D24_22485 [UAN01721.1]
  K9D24_01920 [UAN02966.1]
GT104
  K9D24_11355 (EarP) [UAN04687.1]
GT119
  K9D24_24560 (FtsW) [UAN02103.1]
  K9D24_19505 (RodA) [UAN01169.1]
GT121
  K9D24_25780 [UAN02333.1]
GTnc
  K9D24_20140 [UAN01289.1]
  K9D24_00430 [UAN02697.1]
PL1
  K9D24_18980 [UAN05422.1]
CE4
  K9D24_00190 (PuuE) [UAN02653.1]
CE11
  K9D24_24595 (LpxC) [UAN02110.1]
CBM48+GH13
  K9D24_06145 (GlgB) [UAN03732.1]
  K9D24_06150 (GlgX) [UAN03733.1]
  K9D24_06155 (TreZ) [UAN03734.1]
CBM50
  K9D24_17830 (LysM) [UAN00863.1]
  K9D24_06875 [UAN03865.1]
  K9D24_15035 [UAN00355.1]

Name of this entry: Achromobacter mucicolens IA.